L-arginine biosynthesis in Janibacter alkaliphilus

Class: Amino-acid biosynthesis. Proteins placed by automatic annotation (unreviewed entries).

Sub-pathway: N(2)-acetyl-L-ornithine from L-glutamate
Step 1 of 4: amino-acid N-acetyltransferase (EC 2.3.1.1); glutamate N-acetyltransferase (EC 2.3.1.35). Genes: argJ (BJY28_002815, A0A852X5Q7)
  L-glutamate + acetyl-CoA = N-acetyl-L-glutamate + CoA + H(+) [RHEA:24292]
  N(2)-acetyl-L-ornithine + L-glutamate = N-acetyl-L-glutamate + L-ornithine [RHEA:15349]
Step 2 of 4: acetylglutamate kinase (EC 2.7.2.8). Genes: argB (BJY28_002814, A0A852XIH7)
  N-acetyl-L-glutamate + ATP = N-acetyl-L-glutamyl 5-phosphate + ADP [RHEA:14629]
Step 3 of 4: N-acetyl-gamma-glutamyl-phosphate reductase (EC 1.2.1.38). Genes: argC (BJY28_002816, A0A852X7F4)
  N-acetyl-L-glutamate 5-semialdehyde + phosphate + NADP(+) = N-acetyl-L-glutamyl 5-phosphate + NADPH + H(+) [RHEA:21588]
Step 4 of 4: acetylornithine transaminase (EC 2.6.1.11). Genes: argD (BJY28_002813, A0A852XD11)
  N(2)-acetyl-L-ornithine + 2-oxoglutarate = N-acetyl-L-glutamate 5-semialdehyde + L-glutamate [RHEA:18049]

Sub-pathway: carbamoyl phosphate from bicarbonate
Step 1 of 1: carbamoyl-phosphate synthase (glutamine-hydrolyzing) (EC 6.3.5.5). Genes: carA (BJY28_002757, A0A852X787)
  hydrogencarbonate + L-glutamine + 2 ATP + H2O = carbamoyl phosphate + L-glutamate + 2 ADP + phosphate + 2 H(+) [RHEA:18633]
  L-glutamine + H2O = L-glutamate + NH4(+) [RHEA:15889]
Step 1 of 1: carbamoyl-phosphate synthase (glutamine-hydrolyzing) (EC 6.3.5.5); carbamoyl-phosphate synthase (ammonia) (EC 6.3.4.16). Genes: carB (BJY28_002756, A0A852X789)
  hydrogencarbonate + L-glutamine + 2 ATP + H2O = carbamoyl phosphate + L-glutamate + 2 ADP + phosphate + 2 H(+) [RHEA:18633]
  hydrogencarbonate + NH4(+) + 2 ATP = carbamoyl phosphate + 2 ADP + phosphate + 2 H(+) [RHEA:18029]

Sub-pathway: L-arginine from L-ornithine and carbamoyl phosphate
Step 2 of 3: argininosuccinate synthase (EC 6.3.4.5). Genes: argG (BJY28_002859, A0A852XA52)
  L-citrulline + L-aspartate + ATP = 2-(N(omega)-L-arginino)succinate + AMP + diphosphate + H(+) [RHEA:10932]
Step 3 of 3: argininosuccinate lyase (EC 4.3.2.1). Genes: argH (BJY28_002810, A0A852XJ38)
  2-(N(omega)-L-arginino)succinate = fumarate + L-arginine [RHEA:24020]

Not placed at a step:
Other members. Genes: argR (BJY28_002811, A0A852X4P9)
